Organism: Ceratophyllum demersum
Source: MapMan bin assignment (PLAZA 5.0)

Genes assigned to this bin (3):
- CDE01G0734
- CDE02G3475
- CDE02G2365

MapMan bin: Cytoskeleton organisation > microfilament network > actin-membrane compartment interaction > NET-type actin-membrane nexus protein families > actin-binding protein (NET2)
Identifier: 20.2.5.1.2
Parent bin: Cytoskeleton organisation > microfilament network > actin-membrane compartment interaction > NET-type actin-membrane nexus protein families
